L-valine biosynthesis in Ileibacterium valens

Class: Amino-acid biosynthesis. Proteins placed by automatic annotation (unreviewed entries).

Sub-pathway: L-valine from pyruvate
Step 1 of 4: acetolactate synthase (EC 2.2.1.6). Genes: BO222_11990 (A0A1U7ND30), BO222_11995 (A0A1U7ND42)
  2 pyruvate + H(+) = (2S)-2-acetolactate + CO2 [RHEA:25249]
Step 2 of 4: ketol-acid reductoisomerase (NADP(+)) (EC 1.1.1.86); ketol-acid reductoisomerase [NAD(P)(+)] (EC 1.1.1.383). Genes: ilvC (BO222_12000, A0A1U7ND53)
  (2R)-2,3-dihydroxy-3-methylbutanoate + NADP(+) = (2S)-2-acetolactate + NADPH + H(+) [RHEA:22068]
  (2R,3R)-2,3-dihydroxy-3-methylpentanoate + NADP(+) = (S)-2-ethyl-2-hydroxy-3-oxobutanoate + NADPH + H(+) [RHEA:13493]
Step 3 of 4: dihydroxy-acid dehydratase (EC 4.2.1.9). Genes: ilvD (BO222_12005, A0A1U7ND84)
  (2R)-2,3-dihydroxy-3-methylbutanoate = 3-methyl-2-oxobutanoate + H2O [RHEA:24809]
  (2R,3R)-2,3-dihydroxy-3-methylpentanoate = (S)-3-methyl-2-oxopentanoate + H2O [RHEA:27694]
Step 4 of 4: branched-chain-amino-acid transaminase (EC 2.6.1.42). Genes: BO222_11930 (A0A1U7ND20)
  L-leucine + 2-oxoglutarate = 4-methyl-2-oxopentanoate + L-glutamate [RHEA:18321]
  L-valine + 2-oxoglutarate = 3-methyl-2-oxobutanoate + L-glutamate [RHEA:24813]
  L-isoleucine + 2-oxoglutarate = (S)-3-methyl-2-oxopentanoate + L-glutamate [RHEA:24801]
